Organism: Hordeum vulgare
Source: MapMan bin assignment (PLAZA 5.0)

Genes assigned to this bin (1):
- Horvu_MOREX_1H01G466800

MapMan bin: Cell cycle organisation > cytokinesis > preprophase microtubule organization > mitosis division plane protein (TAN1)
Identifier: 13.4.1.3
Parent bin: Cell cycle organisation > cytokinesis > preprophase microtubule organization
